# Styrene degradation - Nocardiopsis alba
KEGG pathway nal00643
Organism: Nocardiopsis alba (Prokaryotes > Bacteria > Actinomycetota > Nocardiopsis)
The steps and any description are KEGG's general ones. This genome's genes are matched to them by orthology.
Only part of this genome's gene assignments is listed here.
Class: Metabolism > Xenobiotics biodegradation and metabolism

[Reactions]
Homogentisate => 4-Maleylacetoacetate. Homogentisate + Oxygen <=> 4-Maleylacetoacetate (R02519, EC 1.13.11.5). Catalysed by homogentisate 1,2-dioxygenase: B005_5045.
4-Fumarylacetoacetate => Fumarate + Acetoacetate. Acetoacetate + Fumarate <=> 4-Fumarylacetoacetate + H2O (R01364, EC 3.7.1.2). Catalysed by fumarylacetoacetase: fahA (B005_5043).
Acrylamide => Acrylic acid. Acrylic acid + Ammonia <=> Acrylamide + H2O (R05551, EC 3.5.1.4). Catalysed by amidase: B005_2489.
2-Phenylacetamide => Phenylacetic acid. 2-Phenylacetamide + H2O <=> Phenylacetic acid + Ammonia (R02540, EC 3.5.1.4). Catalysed by amidase: B005_2489.
